IMP biosynthesis via de novo pathway in Actinopolyspora alba

Class: Purine metabolism. Proteins placed by automatic annotation (unreviewed entries).

Sub-pathway: 5-amino-1-(5-phospho-D-ribosyl)imidazole from N(2)-formyl-N(1)-(5-phospho-D-ribosyl)glycinamide
Step 1 of 2: phosphoribosylformylglycinamidine synthase (EC 6.3.5.3). Genes: purS (SAMN04487819_12017, A0A1I2C981), purL (SAMN04487819_12019, A0A1I2C998)
  N(2)-formyl-N(1)-(5-phospho-beta-D-ribosyl)glycinamide + L-glutamine + ATP + H2O = 2-formamido-N(1)-(5-O-phospho-beta-D-ribosyl)acetamidine + L-glutamate + ADP + phosphate + H(+) [RHEA:17129]
Step 1 of 2: phosphoribosylformylglycinamidine synthase (EC 6.3.5.3); glutaminase (EC 3.5.1.2). Genes: purQ (SAMN04487819_12018, A0A1I2CAS7)
  N(2)-formyl-N(1)-(5-phospho-beta-D-ribosyl)glycinamide + L-glutamine + ATP + H2O = 2-formamido-N(1)-(5-O-phospho-beta-D-ribosyl)acetamidine + L-glutamate + ADP + phosphate + H(+) [RHEA:17129]
  L-glutamine + H2O = L-glutamate + NH4(+) [RHEA:15889]
Step 2 of 2: phosphoribosylformylglycinamidine cyclo-ligase (EC 6.3.3.1). Genes: purM (SAMN04487819_11443, A0A1I2APC1)
  2-formamido-N(1)-(5-O-phospho-beta-D-ribosyl)acetamidine + ATP = 5-amino-1-(5-phospho-beta-D-ribosyl)imidazole + ADP + phosphate + H(+) [RHEA:23032]

Sub-pathway: 5-amino-1-(5-phospho-D-ribosyl)imidazole-4-carboxylate from 5-amino-1-(5-phospho-D-ribosyl)imidazole (N5-CAIR route)
Step 1 of 2: 5-(carboxyamino)imidazole ribonucleotide synthase (EC 6.3.4.18). Genes: purK (SAMN04487819_11071, A0A1I1Z5B4)
  5-amino-1-(5-phospho-beta-D-ribosyl)imidazole + hydrogencarbonate + ATP = 5-carboxyamino-1-(5-phospho-D-ribosyl)imidazole + ADP + phosphate + 2 H(+) [RHEA:19317]
Step 2 of 2: 5-(carboxyamino)imidazole ribonucleotide mutase (EC 5.4.99.18). Genes: purE (SAMN04487819_11067, A0A1I1Z8U9)
  5-carboxyamino-1-(5-phospho-D-ribosyl)imidazole + H(+) = 5-amino-1-(5-phospho-D-ribosyl)imidazole-4-carboxylate [RHEA:13193]

Sub-pathway: 5-amino-1-(5-phospho-D-ribosyl)imidazole-4-carboxamide from 5-amino-1-(5-phospho-D-ribosyl)imidazole-4-carboxylate
Step 1 of 2: phosphoribosylaminoimidazolesuccinocarboxamide synthase (EC 6.3.2.6). Genes: purC (SAMN04487819_114129, A0A1I2AV89)
  5-amino-1-(5-phospho-D-ribosyl)imidazole-4-carboxylate + L-aspartate + ATP = (2S)-2-[5-amino-1-(5-phospho-beta-D-ribosyl)imidazole-4-carboxamido]succinate + ADP + phosphate + 2 H(+) [RHEA:22628]
Step 2 of 2: adenylosuccinate lyase (EC 4.3.2.2). Genes: SAMN04487819_114131 (A0A1I2AXR5)
  N(6)-(1,2-dicarboxyethyl)-AMP = fumarate + AMP [RHEA:16853]
  (2S)-2-[5-amino-1-(5-phospho-beta-D-ribosyl)imidazole-4-carboxamido]succinate = 5-amino-1-(5-phospho-beta-D-ribosyl)imidazole-4-carboxamide + fumarate [RHEA:23920]

Sub-pathway: IMP from 5-formamido-1-(5-phospho-D-ribosyl)imidazole-4-carboxamide
Step 1 of 1: IMP cyclohydrolase (EC 3.5.4.10); phosphoribosylaminoimidazolecarboxamide formyltransferase (EC 2.1.2.3); phosphoribosylglycinamide formyltransferase 1 (EC 2.1.2.2). Genes: purH (SAMN04487819_101434, A0A1I1U0X5)
  IMP + H2O = 5-formamido-1-(5-phospho-D-ribosyl)imidazole-4-carboxamide [RHEA:18445]
  (6R)-10-formyltetrahydrofolate + 5-amino-1-(5-phospho-beta-D-ribosyl)imidazole-4-carboxamide = 5-formamido-1-(5-phospho-D-ribosyl)imidazole-4-carboxamide + (6S)-5,6,7,8-tetrahydrofolate [RHEA:22192]
  N(1)-(5-phospho-beta-D-ribosyl)glycinamide + (6R)-10-formyltetrahydrofolate = N(2)-formyl-N(1)-(5-phospho-beta-D-ribosyl)glycinamide + (6S)-5,6,7,8-tetrahydrofolate + H(+) [RHEA:15053]

Sub-pathway: N(1)-(5-phospho-D-ribosyl)glycinamide from 5-phospho-alpha-D-ribose 1-diphosphate
Step 1 of 2: amidophosphoribosyltransferase (EC 2.4.2.14). Genes: purF (SAMN04487819_11444, A0A1I2APN4)
  5-phospho-beta-D-ribosylamine + L-glutamate + diphosphate = 5-phospho-alpha-D-ribose 1-diphosphate + L-glutamine + H2O [RHEA:14905]
Step 2 of 2: phosphoribosylamine--glycine ligase (EC 6.3.4.13). Genes: purD (SAMN04487819_114141, A0A1I2AV50)
  5-phospho-beta-D-ribosylamine + glycine + ATP = N(1)-(5-phospho-beta-D-ribosyl)glycinamide + ADP + phosphate + H(+) [RHEA:17453]

Sub-pathway: formate from 10-formyl-5,6,7,8-tetrahydrofolate
Step 1 of 1: formyltetrahydrofolate deformylase (EC 3.5.1.10). Genes: purU (SAMN04487819_108168, A0A1I1Y4Q5)
  (6R)-10-formyltetrahydrofolate + H2O = (6S)-5,6,7,8-tetrahydrofolate + formate + H(+) [RHEA:19833]
